Organism: Punica granatum
Source: MapMan bin assignment (PLAZA 5.0)

Genes assigned to this bin (1):
- PGR044G1552

MapMan bin: Protein biosynthesis > ribosome biogenesis > large ribosomal subunit (LSU) > LSU processome > pre-60S ribosomal subunit nuclear assembly > assembly factor (SMO4)
Identifier: 17.1.2.2.1.8
Parent bin: Protein biosynthesis > ribosome biogenesis > large ribosomal subunit (LSU) > LSU processome > pre-60S ribosomal subunit nuclear assembly
